# Methane metabolism - Klebsiella sp. CTHL.F3a
KEGG pathway klc00680
Organism: Klebsiella sp. CTHL.F3a (Prokaryotes > Bacteria > Enterobacteria > Klebsiella)
Projected from a reference pathway through KEGG orthologs, so not all of it need apply to this organism.
Class: Metabolism > Energy metabolism

Methane is metabolized principally by methanotrophs and methanogens in the global carbon cycle. Methanotrophs consume methane as the only source of carbon, while methanogens produce methane as a metabolic byproduct. Methylotrophs, which are microorganisms that can obtain energy for growth by oxidizing one-carbon compounds, such as methanol and methane, are situated between methanotrophs and methanogens. Methanogens can obtain energy for growth by converting a limited number of substrates to methane under anaerobic conditions. Three types of methanogenic pathways are known: CO2 to methane, methanol to methane, and acetate to methane. Methanogens use 2-mercaptoethanesulfonate (CoM; coenzyme M) as the terminal methyl carrier in methanogenesis and have four enzymes for CoM biosynthesis. Coenzyme B-Coenzyme M heterodisulfide reductase (Hdr), requiring for the final reaction steps of methanogenic pathway, is divided into two types: cytoplasmic HdrABC in most methanogens and membrane-bound HdrED in Methanosarcina species. In methanotrophs and methyltrophs methane is oxidized to form formaldehyde, which is at the diverging point for further oxidation to CO2 for energy source and assimilation for biosynthesis. There are three pathways that convert formaldehyde to C2 or C3 compounds: serine pathway, ribulose monophosphate pathway, and xylulose monophosphate pathway. The first two pathways are found in prokaryotes and the third is found in yeast. As a special case of methylotrophs, various amines can be used as carbon sources in trimethylamine metabolism.

Serine biosynthesis, glycerate-3P => serine (module M00020, complete in this genome):
1. 3-Phospho-D-glycerate => 3-Phosphonooxypyruvate. 3-Phospho-D-glycerate + NAD+ <=> 3-Phosphonooxypyruvate + NADH + H+ (R01513, EC 1.1.1.95). Catalysed by D-3-phosphoglycerate dehydrogenase / 2-oxoglutarate reductase: K7H21_01460, serA (K7H21_04135), K7H21_14740, K7H21_20180.
2. 3-Phosphonooxypyruvate => O-Phospho-L-serine. O-Phospho-L-serine + 2-Oxoglutarate <=> 3-Phosphonooxypyruvate + L-Glutamate (R04173, EC 2.6.1.52). Catalysed by phosphoserine aminotransferase: serC (K7H21_18130).
3. O-Phospho-L-serine => L-Serine. O-Phospho-L-serine + H2O <=> L-Serine + Orthophosphate (R00582, EC 3.1.3.3). Catalysed by phosphoserine phosphatase: serB (K7H21_24065).

Formaldehyde assimilation, xylulose monophosphate pathway (module M00344, partly present):
1. Formaldehyde => Glycerone. Reaction R01440. No gene is listed for this step.
2. Glycerone => Glycerone phosphate. Reaction R01011. No gene is listed for this step.
3. Glycerone phosphate <=> D-Fructose 1,6-bisphosphate. D-Fructose 1,6-bisphosphate <=> Glycerone phosphate + D-Glyceraldehyde 3-phosphate (R01068, EC 4.1.2.13). Catalysed by fructose-bisphosphate aldolase, class II: K7H21_00425, K7H21_00430, fbaA (K7H21_04080), K7H21_27510; fructose-bisphosphate aldolase, class I: fbaB (K7H21_09020).
4. D-Fructose 1,6-bisphosphate => D-Fructose 6-phosphate. D-Fructose 1,6-bisphosphate + H2O <=> D-Fructose 6-phosphate + Orthophosphate (R00762, EC 3.1.3.11). Catalysed by fructose-1,6-bisphosphatase II: glpX (K7H21_00545); fructose-1,6-bisphosphatase I: fbp (K7H21_25220).

Further reactions:
  Glycine => L-Serine. 5,10-Methylenetetrahydrofolate + Glycine + H2O <=> Tetrahydrofolate + L-Serine (R00945, EC 2.1.2.1). Catalysed by glycine hydroxymethyltransferase: K7H21_07075.
  2-Phospho-D-glycerate <=> Phosphoenolpyruvate. 2-Phospho-D-glycerate <=> Phosphoenolpyruvate + H2O (R00658, EC 4.2.1.11). Catalysed by enolase 1/2/3: eno (K7H21_05470), eno (K7H21_28855).
  Phosphoenolpyruvate => Oxaloacetate. Orthophosphate + Oxaloacetate <=> H2O + Phosphoenolpyruvate + CO2 (R00345, EC 4.1.1.31). Catalysed by phosphoenolpyruvate carboxylase: ppc (K7H21_27210).
  Oxaloacetate => (S)-Malate. (S)-Malate + NAD+ <=> Oxaloacetate + NADH + H+ (R00342, EC 1.1.1.37). Catalysed by malate dehydrogenase: mdh (K7H21_02555).
  Acetate <=> Acetyl phosphate. ATP + Acetate <=> ADP + Acetyl phosphate (R00315, EC 2.7.2.1). Catalysed by acetate kinase: ackA (K7H21_08120).
  Acetyl phosphate <=> Acetyl-CoA. Acetyl-CoA + Orthophosphate <=> CoA + Acetyl phosphate (R00230, EC 2.3.1.8). Catalysed by phosphate acetyltransferase: pta (K7H21_08115).
  Acetate <=> Acetyl-CoA. ATP + Acetate + CoA <=> AMP + Diphosphate + Acetyl-CoA (R00235, EC 6.2.1.1). Catalysed by acetyl-CoA synthetase: acs (K7H21_25905).
  (2R)-3-Sulfolactate => 3-Sulfopyruvate. (2R)-3-Sulfolactate + NAD+ <=> 3-Sulfopyruvate + NADH + H+ (R07136, EC 1.1.1.37). Catalysed by malate dehydrogenase: mdh.
  D-Fructose 6-phosphate => D-Fructose 1,6-bisphosphate. ATP + D-Fructose 6-phosphate <=> ADP + D-Fructose 1,6-bisphosphate (R00756, EC 2.7.1.11). Catalysed by 6-phosphofructokinase 1: pfkA (K7H21_27340), K7H21_27525; 6-phosphofructokinase 2: pfkB (K7H21_11530).
  L-Serine => 5,10-Methylenetetrahydromethanopterin. L-Serine + 5,6,7,8-Tetrahydromethanopterin <=> 5,10-Methylenetetrahydromethanopterin + Glycine + H2O (R09099, EC 2.1.2.1). Catalysed by glycine hydroxymethyltransferase: K7H21_07075.
  2-Phospho-D-glycerate <=> 3-Phospho-D-glycerate (R01518, EC 5.4.2.11, 5.4.2.12). Catalysed by 2,3-bisphosphoglycerate-dependent phosphoglycerate mutase: gpmA (K7H21_19400); 2,3-bisphosphoglycerate-independent phosphoglycerate mutase: gpmM (K7H21_00755); 2,3-bisphosphoglycerate-dependent phosphoglycerate mutase: gpmB (K7H21_24030).
  Formate => CO2. Formate + NAD+ <=> H+ + CO2 + NADH (R00519, EC 1.17.1.9). Catalysed by formate dehydrogenase major subunit: fdnG (K7H21_27585); formate dehydrogenase iron-sulfur subunit: fdxH (K7H21_09250), fdxH (K7H21_27590); formate dehydrogenase subunit gamma: fdoI (K7H21_09255), fdoI (K7H21_27595).
  CO2 => Formate. CO2 + Hydrogen <=> Formate (R12754, EC 1.17.98.5). Catalysed by formate dehydrogenase (hydrogenase) / hydrogen-dependent carbon dioxide reductase: fdhF (K7H21_11145), fdhF (K7H21_11920), fdhF (K7H21_25890).
  Pyruvate => Phosphoenolpyruvate. ATP + Pyruvate + H2O <=> AMP + Phosphoenolpyruvate + Orthophosphate (R00199, EC 2.7.9.2). Catalysed by pyruvate, water dikinase: ppsA (K7H21_11630).
  S-(Hydroxymethyl)glutathione => S-Formylglutathione. S-(Hydroxymethyl)glutathione + NAD+ <=> S-Formylglutathione + NADH + H+ (R06983, EC 1.1.1.284). Catalysed by S-(hydroxymethyl)glutathione dehydrogenase / alcohol dehydrogenase: K7H21_13330.
  S-Formylglutathione => Formate. S-Formylglutathione + H2O <=> Formate + Glutathione (R00527, EC 3.1.2.12). Catalysed by S-formylglutathione hydrolase: fghA (K7H21_08680).

Modules complete in this genome:
  Serine biosynthesis, glycerate-3P => serine (M00020)
